Pathway: Valine, leucine and isoleucine degradation - Mycolicibacterium farcinogenes
KEGG pathway mfg00280
Organism: Mycolicibacterium farcinogenes (Prokaryotes > Bacteria > Actinomycetota > Mycolicibacterium)
The steps and any description are KEGG's general ones. This genome's genes are matched to them by orthology.
Class: Metabolism > Amino acid metabolism

[Propanoyl-CoA metabolism, propanoyl-CoA => succinyl-CoA (module M00741, complete in this genome)]
(1) Propanoyl-CoA => (S)-Methylmalonyl-CoA. ATP + Propanoyl-CoA + HCO3- <=> ADP + Orthophosphate + (S)-Methylmalonyl-CoA (R01859, EC 6.4.1.3). Catalysed by acetyl-CoA/propionyl-CoA/long-chain acyl-CoA carboxylase, biotin carboxylase, biotin carboxyl carrier protein: K6L26_23405; acetyl-CoA/propionyl-CoA carboxylase carboxyl transferase subunit: K6L26_13120; propionyl-CoA/long-chain acyl-CoA carboxylase carboxyl transferase subunit: K6L26_23360; acyl-CoA carboxylase epsilon subunit: K6L26_23365.
(2) (S)-Methylmalonyl-CoA <=> (R)-Methylmalonyl-CoA. (R)-Methylmalonyl-CoA <=> (S)-Methylmalonyl-CoA (R02765, EC 5.1.99.1). Catalysed by methylmalonyl-CoA/ethylmalonyl-CoA epimerase: mce (K6L26_10520).
(3) (R)-Methylmalonyl-CoA <=> Succinyl-CoA (R00833, EC 5.4.99.2). Catalysed by methylmalonyl-CoA mutase: scpA (K6L26_17685), mutA (K6L26_17690); methylmalonyl-CoA mutase, N-terminal domain: K6L26_10780; methylmalonyl-CoA mutase, C-terminal domain: K6L26_10785.

[Leucine degradation, leucine => acetoacetate + acetyl-CoA (module M00036, partly present)]
(1) L-Leucine <=> 4-Methyl-2-oxopentanoate. L-Leucine + 2-Oxoglutarate <=> 4-Methyl-2-oxopentanoate + L-Glutamate (R01090, EC 2.6.1.42). Catalysed by branched-chain amino acid aminotransferase: K6L26_13390.
(2) 4-Methyl-2-oxopentanoate + Enzyme N6-(lipoyl)lysine => [Dihydrolipoyllysine-residue (2-methylpropanoyl)transferase] S-(3-methylbutanoyl)dihydrolipoyllysine. 4-Methyl-2-oxopentanoate + Thiamin diphosphate <=> 3-Methyl-1-hydroxybutyl-ThPP + CO2 (R07601, EC 1.2.4.4). Catalysed by 2-oxoisovalerate dehydrogenase E1 component subunit alpha: pdhA (K6L26_11565); 2-oxoisovalerate dehydrogenase E1 component subunit beta: K6L26_11570; 2-oxoisovalerate dehydrogenase E1 component: K6L26_20535. Then: 3-Methyl-1-hydroxybutyl-ThPP + Enzyme N6-(lipoyl)lysine <=> [Dihydrolipoyllysine-residue (2-methylpropanoyl)transferase] S-(3-methylbutanoyl)dihydrolipoyllysine + Thiamin diphosphate (R07602, EC 1.2.4.4). Catalysed by 2-oxoisovalerate dehydrogenase E1 component subunit alpha: pdhA; 2-oxoisovalerate dehydrogenase E1 component subunit beta: K6L26_11570; 2-oxoisovalerate dehydrogenase E1 component: K6L26_20535.
(3) [Dihydrolipoyllysine-residue (2-methylpropanoyl)transferase] S-(3-methylbutanoyl)dihydrolipoyllysine => 3-Methylbutanoyl-CoA + Enzyme N6-(dihydrolipoyl)lysine. 3-Methylbutanoyl-CoA + Enzyme N6-(dihydrolipoyl)lysine <=> CoA + [Dihydrolipoyllysine-residue (2-methylpropanoyl)transferase] S-(3-methylbutanoyl)dihydrolipoyllysine (R04097, EC 2.3.1.168). Catalysed by 2-oxoisovalerate dehydrogenase E2 component (dihydrolipoyl transacylase): K6L26_11575.
(4) Enzyme N6-(dihydrolipoyl)lysine => Enzyme N6-(lipoyl)lysine. Enzyme N6-(dihydrolipoyl)lysine + NAD+ <=> Enzyme N6-(lipoyl)lysine + NADH + H+ (R07618, EC 1.8.1.4). Catalysed by dihydrolipoyl dehydrogenase: lpdA (K6L26_27075).
(5) From the product of step 3: 3-Methylbutanoyl-CoA => 3-Methylcrotonyl-CoA. 3-Methylbutanoyl-CoA + FAD <=> 3-Methylcrotonyl-CoA + FADH2 (R04095, EC 1.3.8.7). Catalysed by acyl-CoA dehydrogenase: K6L26_00630, K6L26_07490, K6L26_07510, K6L26_07835, K6L26_11015, K6L26_11035, K6L26_11075, K6L26_13975, K6L26_20360, K6L26_22330, K6L26_22380, K6L26_22685, K6L26_27755, K6L26_29145.
(6) 3-Methylcrotonyl-CoA => 3-Methylglutaconyl-CoA. ATP + 3-Methylcrotonyl-CoA + HCO3- <=> ADP + Orthophosphate + 3-Methylglutaconyl-CoA (R04138, EC 6.4.1.4). Catalysed by 3-methylcrotonyl-CoA carboxylase alpha subunit: K6L26_11545; 3-methylcrotonyl-CoA carboxylase beta subunit: K6L26_11540.
(7) 3-Methylglutaconyl-CoA <=> (S)-3-Hydroxy-3-methylglutaryl-CoA. Reaction R02085. No gene is listed for this step.
(8) (S)-3-Hydroxy-3-methylglutaryl-CoA => Acetoacetate. (S)-3-Hydroxy-3-methylglutaryl-CoA <=> Acetyl-CoA + Acetoacetate (R01360, EC 4.1.3.4). Catalysed by hydroxymethylglutaryl-CoA lyase: K6L26_22370.

[Further reactions]
3-Methyl-2-oxobutanoic acid + Thiamin diphosphate => 2-Methyl-1-hydroxypropyl-ThPP. 3-Methyl-2-oxobutanoic acid + Thiamin diphosphate <=> 2-Methyl-1-hydroxypropyl-ThPP + CO2 (R07599, EC 1.2.4.4). Catalysed by 2-oxoisovalerate dehydrogenase E1 component subunit alpha: pdhA; 2-oxoisovalerate dehydrogenase E1 component subunit beta: K6L26_11570; 2-oxoisovalerate dehydrogenase E1 component: K6L26_20535.
2-Methyl-1-hydroxypropyl-ThPP + Enzyme N6-(lipoyl)lysine <=> [Dihydrolipoyllysine-residue (2-methylpropanoyl)transferase] S-(2-methylpropanoyl)dihydrolipoyllysine + Thiamin diphosphate (R07600, EC 1.2.4.4). Catalysed by 2-oxoisovalerate dehydrogenase E1 component subunit alpha: pdhA; 2-oxoisovalerate dehydrogenase E1 component subunit beta: K6L26_11570; 2-oxoisovalerate dehydrogenase E1 component: K6L26_20535.
(S)-3-Methyl-2-oxopentanoic acid + Thiamin diphosphate => 2-Methyl-1-hydroxybutyl-ThPP. (S)-3-Methyl-2-oxopentanoic acid + Thiamin diphosphate <=> 2-Methyl-1-hydroxybutyl-ThPP + CO2 (R07603, EC 1.2.4.4). Catalysed by 2-oxoisovalerate dehydrogenase E1 component subunit alpha: pdhA; 2-oxoisovalerate dehydrogenase E1 component subunit beta: K6L26_11570; 2-oxoisovalerate dehydrogenase E1 component: K6L26_20535.
Enzyme N6-(lipoyl)lysine + 2-Methyl-1-hydroxybutyl-ThPP => [Dihydrolipoyllysine-residue (2-methylpropanoyl)transferase] S-(2-methylbutanoyl)dihydrolipoyllysine + Thiamin diphosphate. 2-Methyl-1-hydroxybutyl-ThPP + Enzyme N6-(lipoyl)lysine <=> [Dihydrolipoyllysine-residue (2-methylpropanoyl)transferase] S-(2-methylbutanoyl)dihydrolipoyllysine + Thiamin diphosphate (R07604, EC 1.2.4.4). Catalysed by 2-oxoisovalerate dehydrogenase E1 component subunit alpha: pdhA; 2-oxoisovalerate dehydrogenase E1 component subunit beta: K6L26_11570; 2-oxoisovalerate dehydrogenase E1 component: K6L26_20535.
[Dihydrolipoyllysine-residue (2-methylpropanoyl)transferase] S-(2-methylbutanoyl)dihydrolipoyllysine => (S)-2-Methylbutanoyl-CoA + Enzyme N6-(dihydrolipoyl)lysine. (S)-2-Methylbutanoyl-CoA + Enzyme N6-(dihydrolipoyl)lysine <=> CoA + [Dihydrolipoyllysine-residue (2-methylpropanoyl)transferase] S-(2-methylbutanoyl)dihydrolipoyllysine (R03174, EC 2.3.1.168). Catalysed by 2-oxoisovalerate dehydrogenase E2 component (dihydrolipoyl transacylase): K6L26_11575.
(S)-2-Methylbutanoyl-CoA => 2-Methylbut-2-enoyl-CoA. (S)-2-Methylbutanoyl-CoA + Acceptor <=> 2-Methylbut-2-enoyl-CoA + Reduced acceptor (R03172, EC 1.3.8.5, 1.3.8.7). Catalysed by acyl-CoA dehydrogenase: K6L26_00630, K6L26_07490, K6L26_07510, K6L26_07835, K6L26_11015, K6L26_11035, K6L26_11075, K6L26_13975, K6L26_20360, K6L26_22330, K6L26_22380, K6L26_22685, K6L26_27755, K6L26_29145; short-chain 2-methylacyl-CoA dehydrogenase: K6L26_11550.
2-Methylbut-2-enoyl-CoA => (2S,3S)-3-Hydroxy-2-methylbutanoyl-CoA. (2S,3S)-3-Hydroxy-2-methylbutanoyl-CoA <=> 2-Methylbut-2-enoyl-CoA + H2O (R04204, EC 4.2.1.17). Catalysed by enoyl-CoA hydratase: K6L26_08780, K6L26_11580, K6L26_17780, K6L26_21115; 3-hydroxyacyl-CoA dehydrogenase / enoyl-CoA hydratase / 3-hydroxybutyryl-CoA epimerase: K6L26_06680.
(2S,3S)-3-Hydroxy-2-methylbutanoyl-CoA <=> 2-Methylacetoacetyl-CoA. (2S,3S)-3-Hydroxy-2-methylbutanoyl-CoA + NAD+ <=> 2-Methylacetoacetyl-CoA + NADH + H+ (R04203, EC 1.1.1.35). Catalysed by 3-hydroxyacyl-CoA dehydrogenase / enoyl-CoA hydratase / 3-hydroxybutyryl-CoA epimerase: K6L26_06680.
2-Methylacetoacetyl-CoA => Propanoyl-CoA + Acetyl-CoA. Propanoyl-CoA + Acetyl-CoA <=> CoA + 2-Methylacetoacetyl-CoA (R00927, EC 2.3.1.16). Catalysed by acetyl-CoA acyltransferase: K6L26_05520, K6L26_05605, K6L26_08645, K6L26_09205, K6L26_11030, K6L26_18480, K6L26_19805.
Acetyl-CoA <=> Acetoacetyl-CoA. 2 Acetyl-CoA <=> CoA + Acetoacetyl-CoA (R00238, EC 2.3.1.16, 2.3.1.9). Catalysed by acetyl-CoA C-acetyltransferase: K6L26_05520, K6L26_05605, K6L26_05805, K6L26_06675, K6L26_07695, K6L26_08800, K6L26_10525, K6L26_10835, K6L26_13765, K6L26_15500, K6L26_21675, K6L26_21750, K6L26_22915, K6L26_29900; acetyl-CoA acyltransferase: K6L26_05520, K6L26_05605, K6L26_08645, K6L26_09205, K6L26_11030, K6L26_18480, K6L26_19805.
[Dihydrolipoyllysine-residue (2-methylpropanoyl)transferase] S-(2-methylpropanoyl)dihydrolipoyllysine => 2-Methylpropanoyl-CoA + Enzyme N6-(dihydrolipoyl)lysine. 2-Methylpropanoyl-CoA + Enzyme N6-(dihydrolipoyl)lysine <=> CoA + [Dihydrolipoyllysine-residue (2-methylpropanoyl)transferase] S-(2-methylpropanoyl)dihydrolipoyllysine (R02662, EC 2.3.1.168). Catalysed by 2-oxoisovalerate dehydrogenase E2 component (dihydrolipoyl transacylase): K6L26_11575.
2-Methylpropanoyl-CoA => 2-Methylprop-2-enoyl-CoA. 2-Methylpropanoyl-CoA + Acceptor <=> 2-Methylprop-2-enoyl-CoA + Reduced acceptor (R02661, EC 1.3.8.5, 1.3.8.7). Catalysed by acyl-CoA dehydrogenase: K6L26_00630, K6L26_07490, K6L26_07510, K6L26_07835, K6L26_11015, K6L26_11035, K6L26_11075, K6L26_13975, K6L26_20360, K6L26_22330, K6L26_22380, K6L26_22685, K6L26_27755, K6L26_29145; short-chain 2-methylacyl-CoA dehydrogenase: K6L26_11550.
2-Methylprop-2-enoyl-CoA => (S)-3-Hydroxyisobutyryl-CoA. 2-Methylprop-2-enoyl-CoA + H2O <=> (S)-3-Hydroxyisobutyryl-CoA (R04224, EC 4.2.1.17). Catalysed by enoyl-CoA hydratase: K6L26_08780, K6L26_11580, K6L26_17780, K6L26_21115; 3-hydroxyacyl-CoA dehydrogenase / enoyl-CoA hydratase / 3-hydroxybutyryl-CoA epimerase: K6L26_06680.
(S)-3-Hydroxyisobutyrate <=> (S)-Methylmalonate semialdehyde. (S)-3-Hydroxyisobutyrate + NAD+ <=> (S)-Methylmalonate semialdehyde + NADH + H+ (R05066, EC 1.1.1.31). Catalysed by 3-hydroxyisobutyrate dehydrogenase: mmsB (K6L26_25160).
(S)-Methylmalonate semialdehyde => Methylmalonate. (S)-Methylmalonate semialdehyde + NAD+ + H2O <=> Methylmalonate + NADH + H+ (R03869, EC 1.2.1.3). Catalysed by aldehyde dehydrogenase (NAD+): K6L26_06115, K6L26_09125, K6L26_11230, K6L26_11280, K6L26_18280, K6L26_20225, K6L26_21565, K6L26_27740, K6L26_30030, K6L26_30105.
3-Methylcrotonyl-CoA <=> 3-Hydroxyisovaleryl-CoA. 3-Hydroxyisovaleryl-CoA <=> 3-Methylcrotonyl-CoA + H2O (R04137, EC 4.2.1.17). Catalysed by enoyl-CoA hydratase: K6L26_08780, K6L26_11580, K6L26_17780, K6L26_21115; 3-hydroxyacyl-CoA dehydrogenase / enoyl-CoA hydratase / 3-hydroxybutyryl-CoA epimerase: K6L26_06680.
Acetoacetate <=> Acetoacetyl-CoA. Succinyl-CoA + Acetoacetate <=> Succinate + Acetoacetyl-CoA (R00410, EC 2.8.3.5). Catalysed by 3-oxoacid CoA-transferase subunit A: K6L26_22905; 3-oxoacid CoA-transferase subunit B: K6L26_22900.
Acetoacetate => Acetoacetyl-CoA. ATP + Acetoacetate + CoA <=> AMP + Diphosphate + Acetoacetyl-CoA (R01357, EC 6.2.1.16). Catalysed by acetoacetyl-CoA synthetase: K6L26_05455.
L-Valine <=> 3-Methyl-2-oxobutanoic acid. L-Valine + 2-Oxoglutarate <=> 3-Methyl-2-oxobutanoic acid + L-Glutamate (R01214, EC 2.6.1.42). Catalysed by branched-chain amino acid aminotransferase: K6L26_13390.
2-Methyl-3-oxopropanoate => Propanoyl-CoA. 2-Methyl-3-oxopropanoate + CoA + NAD+ <=> Propanoyl-CoA + CO2 + NADH + H+ (R00922, EC 1.2.1.27). Catalysed by malonate-semialdehyde dehydrogenase (acetylating) / methylmalonate-semialdehyde dehydrogenase: K6L26_20550, K6L26_25150.
L-Isoleucine <=> (S)-3-Methyl-2-oxopentanoic acid. L-Isoleucine + 2-Oxoglutarate <=> (S)-3-Methyl-2-oxopentanoic acid + L-Glutamate (R02199, EC 2.6.1.42). Catalysed by branched-chain amino acid aminotransferase: K6L26_13390.
L-3-Aminoisobutanoate <=> (S)-Methylmalonate semialdehyde. L-3-Aminoisobutanoate + 2-Oxoglutarate <=> (S)-Methylmalonate semialdehyde + L-Glutamate (R04188, EC 2.6.1.22). Catalysed by 4-aminobutyrate aminotransferase / (S)-3-amino-2-methylpropionate transaminase / 5-aminovalerate transaminase: gabT (K6L26_18690), gabT (K6L26_24745), gabT (K6L26_28925).

[Modules complete in this genome]
Propanoyl-CoA metabolism, propanoyl-CoA => succinyl-CoA (M00741)
